Organism: Thellungiella parvula
Source: PlantRegMap
Method: promoter motif matches that lie in conserved elements or pass the FunTFBS conservation filter

Targets with a functional binding site (FunTFBS) (203):
Tp1g01650, Tp1g01860, Tp1g02700, Tp1g03760, Tp1g04130, Tp1g04610, Tp1g05570, Tp1g07390, Tp1g07480, Tp1g07780, Tp1g09540, Tp1g10720, Tp1g12700, Tp1g14430, Tp1g14580, Tp1g17820, Tp1g17830, Tp1g17870, Tp1g18190, Tp1g19130, Tp1g19140, Tp1g21690, Tp1g22060, Tp1g22380, Tp1g25990,
Tp1g26320, Tp1g27980, Tp1g28240, Tp1g28360, Tp1g30140, Tp1g38270, Tp1g38610, Tp1g39920, Tp1g40280, Tp1g41480, Tp2g08590, Tp2g10240, Tp2g11830, Tp2g11900, Tp2g12930, Tp2g13940, Tp2g14060, Tp2g14520, Tp2g16080, Tp2g16560, Tp2g17680, Tp2g21460, Tp2g25850, Tp2g27460, Tp2g28030,
Tp2g29120, Tp2g29450, Tp2g29880, Tp2g30590, Tp3g00430, Tp3g01330, Tp3g01770, Tp3g02140, Tp3g02270, Tp3g04880, Tp3g05910, Tp3g07740, Tp3g08660, Tp3g08830, Tp3g08990, Tp3g09170, Tp3g09760, Tp3g11500, Tp3g11900, Tp3g15800, Tp3g16020, Tp3g18830, Tp3g19170, Tp3g19320, Tp3g20460,
Tp3g22730, Tp3g30170, Tp3g31350, Tp3g32990, Tp4g00870, Tp4g00880, Tp4g02090, Tp4g03970, Tp4g08240, Tp4g11270, Tp4g11710, Tp4g13150, Tp4g13880, Tp4g14920, Tp4g15620, Tp4g18450, Tp4g19560, Tp4g19940, Tp4g20660, Tp4g20840, Tp4g21640, Tp4g21830, Tp4g24690, Tp4g26680, Tp4g28920,
Tp4g29330, Tp4g30040, Tp5g01180, Tp5g01870, Tp5g01880, Tp5g02810, Tp5g02960, Tp5g06080, Tp5g06100, Tp5g07300, Tp5g08290, Tp5g08400, Tp5g08510, Tp5g09480, Tp5g10140, Tp5g11810, Tp5g12980, Tp5g14050, Tp5g14550, Tp5g17130, Tp5g19910, Tp5g20520, Tp5g24170, Tp5g24190, Tp5g25700,
Tp5g26500, Tp5g28380, Tp5g28650, Tp5g28830, Tp5g29140, Tp5g29890, Tp5g30760, Tp5g31290, Tp5g31310, Tp5g35010, Tp5g35080, Tp5g35090, Tp5g35170, Tp5g36040, Tp6g01350, Tp6g04310, Tp6g05410, Tp6g12990, Tp6g15780, Tp6g16390, Tp6g17500, Tp6g17980, Tp6g17990, Tp6g19290, Tp6g19710,
Tp6g20090, Tp6g22580, Tp6g22600, Tp6g23210, Tp6g23420, Tp6g24420, Tp6g25040, Tp6g25780, Tp6g25840, Tp6g26130, Tp6g26140, Tp6g28500, Tp6g28900, Tp6g29230, Tp6g29470, Tp6g32590, Tp6g33080, Tp6g33390, Tp6g34090, Tp6g34860, Tp6g35720, Tp6g37210, Tp6g37230, Tp6g37650, Tp6g37660,
Tp6g38580, Tp6g39450, Tp6g40490, Tp7g01380, Tp7g10090, Tp7g11500, Tp7g14360, Tp7g15550, Tp7g16100, Tp7g16170, Tp7g18480, Tp7g18490, Tp7g22230, Tp7g22830, Tp7g23580, Tp7g24820, Tp7g24860, Tp7g25690, Tp7g25960, Tp7g28910, Tp7g29030, Tp7g31350, Tp7g31630, Tp7g31730, Tp7g32110,
Tp7g32200, Tp7g33050, Tp7g33230

Targets with a motif in a conserved element (611):
Tp1g00020 Tp1g00090 Tp1g00160 Tp1g00170 Tp1g00180 Tp1g00520 Tp1g00790 Tp1g01710 Tp1g02460 Tp1g02520 Tp1g02770 Tp1g02850 Tp1g03230 Tp1g03240 Tp1g03380 Tp1g03770 Tp1g04540 Tp1g05450 Tp1g05610 Tp1g05620 Tp1g05830 Tp1g07060 Tp1g07360 Tp1g07890 Tp1g08320
Tp1g08330 Tp1g10700 Tp1g10960 Tp1g12120 Tp1g12360 Tp1g12380 Tp1g12390 Tp1g12940 Tp1g13220 Tp1g13360 Tp1g13750 Tp1g14240 Tp1g14870 Tp1g14950 Tp1g15280 Tp1g15490 Tp1g15710 Tp1g15750 Tp1g16450 Tp1g16650 Tp1g16660 Tp1g16900 Tp1g17290 Tp1g18260 Tp1g18280
Tp1g19030 Tp1g19260 Tp1g19270 Tp1g19280 Tp1g20870 Tp1g21790 Tp1g22030 Tp1g22180 Tp1g23070 Tp1g23420 Tp1g23640 Tp1g24390 Tp1g24670 Tp1g25330 Tp1g25340 Tp1g26980 Tp1g27100 Tp1g27600 Tp1g27680 Tp1g28510 Tp1g28550 Tp1g28770 Tp1g28860 Tp1g28870 Tp1g29390
Tp1g32730 Tp1g33770 Tp1g34120 Tp1g34200 Tp1g34500 Tp1g35240 Tp1g35530 Tp1g36030 Tp1g36520 Tp1g37780 Tp1g37990 Tp1g38150 Tp1g38320 Tp1g38760 Tp1g38770 Tp1g39060 Tp1g39070 Tp1g39560 Tp1g39900 Tp1g40290 Tp1g40300 Tp1g40960 Tp1g41050 Tp1g41460 Tp1g41820
Tp1g41840 Tp1g41890 Tp2g00410 Tp2g00970 Tp2g01460 Tp2g02780 Tp2g03890 Tp2g04520 Tp2g04560 Tp2g04670 Tp2g04690 Tp2g05090 Tp2g05910 Tp2g06100 Tp2g10330 Tp2g11240 Tp2g12390 Tp2g12400 Tp2g12650 Tp2g13590 Tp2g13900 Tp2g14010 Tp2g14490 Tp2g15140 Tp2g15800
Tp2g15870 Tp2g16350 Tp2g16520 Tp2g16770 Tp2g17910 Tp2g18250 Tp2g19360 Tp2g19390 Tp2g20620 Tp2g20630 Tp2g20720 Tp2g21240 Tp2g21350 Tp2g22070 Tp2g22330 Tp2g22740 Tp2g22750 Tp2g22840 Tp2g22980 Tp2g22990 Tp2g24180 Tp2g24270 Tp2g24430 Tp2g24590 Tp2g24830
Tp2g25670 Tp2g26490 Tp2g26710 Tp2g26860 Tp2g27610 Tp2g27630 Tp2g27800 Tp2g28190 Tp2g28200 Tp2g28510 Tp2g28570 Tp2g28800 Tp2g29150 Tp2g29800 Tp2g30140 Tp2g30370 Tp2g30400 Tp2g30450 Tp2g30550 Tp2g30600 Tp3g00180 Tp3g00700 Tp3g01140 Tp3g01270 Tp3g01340
Tp3g01450 Tp3g01660 Tp3g02510 Tp3g02710 Tp3g02720 Tp3g02850 Tp3g03220 Tp3g03250 Tp3g03290 Tp3g03620 Tp3g04070 Tp3g04100 Tp3g04140 Tp3g04150 Tp3g04970 Tp3g05000 Tp3g05330 Tp3g05820 Tp3g06250 Tp3g06480 Tp3g06510 Tp3g06570 Tp3g06690 Tp3g06840 Tp3g07190
Tp3g07250 Tp3g07800 Tp3g07960 Tp3g08000 Tp3g08070 Tp3g08440 Tp3g08490 Tp3g08500 Tp3g08960 Tp3g09180 Tp3g09200 Tp3g09420 Tp3g09700 Tp3g09720 Tp3g10020 Tp3g10050 Tp3g10070 Tp3g10150 Tp3g10180 Tp3g10440 Tp3g11410 Tp3g11670 Tp3g11700 Tp3g13460 Tp3g13780
Tp3g14510 Tp3g15210 Tp3g15470 Tp3g15580 Tp3g16210 Tp3g16230 Tp3g16280 Tp3g16330 Tp3g16430 Tp3g16520 Tp3g16550 Tp3g16730 Tp3g17170 Tp3g17280 Tp3g17420 Tp3g17670 Tp3g17680 Tp3g17880 Tp3g18030 Tp3g18060 Tp3g19410 Tp3g20360 Tp3g20800 Tp3g21120 Tp3g21170
Tp3g21420 Tp3g21780 Tp3g22670 Tp3g22710 Tp3g22810 Tp3g22970 Tp3g23320 Tp3g27480 Tp3g28220 Tp3g28400 Tp3g28570 Tp3g29240 Tp3g29900 Tp3g30970 Tp3g31380 Tp3g32240 Tp3g33050 Tp3g33060 Tp3g33100 Tp3g33480 Tp3g33550 Tp4g00360 Tp4g00780 Tp4g01040 Tp4g01420
Tp4g01430 Tp4g01640 Tp4g02790 Tp4g04310 Tp4g04680 Tp4g05180 Tp4g05980 Tp4g06500 Tp4g10260 Tp4g11610 Tp4g13390 Tp4g13680 Tp4g13690 Tp4g13840 Tp4g14200 Tp4g14830 Tp4g15760 Tp4g15890 Tp4g15940 Tp4g15950 Tp4g16250 Tp4g17780 Tp4g17910 Tp4g18200 Tp4g19200
Tp4g19480 Tp4g19590 Tp4g20000 Tp4g20300 Tp4g20500 Tp4g21050 Tp4g21150 Tp4g21250 Tp4g21270 Tp4g21490 Tp4g22080 Tp4g22250 Tp4g22300 Tp4g22800 Tp4g22830 Tp4g23090 Tp4g23100 Tp4g23710 Tp4g23920 Tp4g24330 Tp4g24410 Tp4g24890 Tp4g26260 Tp4g26360 Tp4g26490
Tp4g26820 Tp4g26860 Tp4g27350 Tp4g27550 Tp4g27820 Tp4g28300 Tp4g28960 Tp4g29050 Tp4g29170 Tp4g29370 Tp5g00030 Tp5g00360 Tp5g00420 Tp5g00460 Tp5g00890 Tp5g01250 Tp5g01310 Tp5g01570 Tp5g01930 Tp5g02250 Tp5g02280 Tp5g02370 Tp5g03060 Tp5g03690 Tp5g03730
Tp5g04800 Tp5g04830 Tp5g05020 Tp5g05800 Tp5g06990 Tp5g07040 Tp5g07210 Tp5g07550 Tp5g07730 Tp5g08380 Tp5g08470 Tp5g08530 Tp5g08950 Tp5g09300 Tp5g09920 Tp5g10000 Tp5g11720 Tp5g11730 Tp5g12020 Tp5g12450 Tp5g12670 Tp5g12710 Tp5g12890 Tp5g12900 Tp5g13170
Tp5g13290 Tp5g13430 Tp5g13520 Tp5g14120 Tp5g14300 Tp5g14490 Tp5g14720 Tp5g15750 Tp5g15770 Tp5g15960 Tp5g16180 Tp5g17930 Tp5g21330 Tp5g21340 Tp5g21800 Tp5g22090 Tp5g22100 Tp5g22700 Tp5g23540 Tp5g25060 Tp5g25200 Tp5g25260 Tp5g25780 Tp5g26310 Tp5g26660
Tp5g26710 Tp5g26790 Tp5g27150 Tp5g27160 Tp5g28020 Tp5g28110 Tp5g28350 Tp5g28620 Tp5g29040 Tp5g29260 Tp5g29450 Tp5g29550 Tp5g29600 Tp5g30510 Tp5g30550 Tp5g31240 Tp5g31250 Tp5g32640 Tp5g33090 Tp5g33270 Tp5g33720 Tp5g34120 Tp5g34250 Tp5g34340 Tp5g34350
Tp5g34480 Tp5g34500 Tp5g34590 Tp5g34660 Tp5g34910 Tp5g35220 Tp5g35530 Tp5g35840 Tp5g35950 Tp5g35980 Tp5g36020 Tp6g00300 Tp6g00740 Tp6g01210 Tp6g01540 Tp6g02410 Tp6g02670 Tp6g02820 Tp6g02850 Tp6g03020 Tp6g03110 Tp6g03160 Tp6g03670 Tp6g03680 Tp6g03920
Tp6g07560 Tp6g07700 Tp6g08030 Tp6g08390 Tp6g08400 Tp6g08980 Tp6g09480 Tp6g12400 Tp6g12580 Tp6g12970 Tp6g13210 Tp6g13730 Tp6g14600 Tp6g15120 Tp6g15240 Tp6g15460 Tp6g16000 Tp6g16870 Tp6g17050 Tp6g17150 Tp6g17520 Tp6g17920 Tp6g18520 Tp6g18820 Tp6g18910
Tp6g19900 Tp6g19910 Tp6g20000 Tp6g20270 Tp6g20570 Tp6g20690 Tp6g21080 Tp6g21960 Tp6g22340 Tp6g22370 Tp6g22590 Tp6g22690 Tp6g22800 Tp6g23260 Tp6g23270 Tp6g23520 Tp6g23760 Tp6g24200 Tp6g24280 Tp6g24730 Tp6g25120 Tp6g25210 Tp6g25330 Tp6g25360 Tp6g25750
Tp6g25800 Tp6g25990 Tp6g26150 Tp6g26560 Tp6g26600 Tp6g26840 Tp6g26850 Tp6g27470 Tp6g27770 Tp6g27850 Tp6g27940 Tp6g29510 Tp6g29960 Tp6g30260 Tp6g30460 Tp6g31040 Tp6g31350 Tp6g31430 Tp6g31760 Tp6g31890 Tp6g31970 Tp6g32440 Tp6g33980 Tp6g34400 Tp6g34540
Tp6g35460 Tp6g35760 Tp6g36060 Tp6g36490 Tp6g36500 Tp6g36860 Tp6g37050 Tp6g37260 Tp6g37320 Tp6g38020 Tp6g38100 Tp6g38110 Tp6g38180 Tp6g38810 Tp6g38950 Tp6g38960 Tp6g39080 Tp6g39170 Tp6g39720 Tp6g40460 Tp6g40800 Tp7g00120 Tp7g03070 Tp7g03210 Tp7g03540
Tp7g04430 Tp7g04510 Tp7g06570 Tp7g07700 Tp7g12200 Tp7g13990 Tp7g14200 Tp7g14330 Tp7g14760 Tp7g15570 Tp7g16750 Tp7g17790 Tp7g17880 Tp7g17900 Tp7g18180 Tp7g19300 Tp7g20000 Tp7g20200 Tp7g20280 Tp7g20340 Tp7g20470 Tp7g20890 Tp7g21390 Tp7g22220 Tp7g23050
Tp7g23130 Tp7g23660 Tp7g23720 Tp7g23890 Tp7g24230 Tp7g24700 Tp7g24740 Tp7g24750 Tp7g25060 Tp7g25970 Tp7g27360 Tp7g27670 Tp7g27950 Tp7g28270 Tp7g28720 Tp7g28860 Tp7g30270 Tp7g31050 Tp7g31070 Tp7g31280 Tp7g33480 Tp7g33700 Tp7g33830 Tp7g34320 Tp7g34460
Tp7g34900 Tp7g35430 Tp7g35510 Tp7g35550 Tp7g35690 Tp7g35870 Tp7g35880 Tp7g36160 Tp7g36700 Tp7g37130 Tp7g37270

Regulon: Tp5g30620 targets
